One subsystem of EMBL GEMs Negativibacillus massiliensis Marseille P3213, a genome-scale metabolic model of Negativibacillus massiliensis Marseille P3213: 48 reactions and 34 genes.
The model file names no subsystems; reactions are grouped by the subsystem or pathway that their identifiers have in BiGG, VMH, KEGG or MetaCyc, so a group may be only a fragment of its pathway.

reaction | equation | compartment | EC | gene rule | PMID
Alcohol dehydrogenase (methanol) | Methanol + Nicotinamide adenine dinucleotide <=> Formaldehyde + H+ + Nicotinamide adenine dinucleotide - reduced | cytosol | 1.1.1.244 | BQ5375_RS13775 [WP_022132775_1] | -
Alcohol dehydrogenase (glycerol) | D-Glyceraldehyde + H+ + Nicotinamide adenine dinucleotide - reduced <=> Glycerol + Nicotinamide adenine dinucleotide | cytosol | 1.1.1.72 | BQ5375_RS13775 [WP_022132775_1] | -
Glycerol kinase | ATP + Glycerol => ADP + Glycerol 3-phosphate + H+ | cytosol | 2.7.1.30 | glpK [WP_022131573_1] | -
Glycerol-3-phosphate dehydrogenase (NADP) | Glycerol 3-phosphate + Nicotinamide adenine dinucleotide phosphate <=> Dihydroxyacetone phosphate + H+ + Nicotinamide adenine dinucleotide phosphate - reduced | cytosol | 1.1.1.94 | BQ5375_RS06165 [WP_022133155_1] | -
Alkaline phosphatase | Dihydroxyacetone phosphate + H2O => Dihydroxyacetone + Phosphate | cytosol | 3.1.3.2 | BQ5375_RS01435 [WP_022131571_1] | -
Tagatose-bisphosphate aldolase | D-Tagatose 1,6-biphosphate <=> Dihydroxyacetone phosphate + Glyceraldehyde 3-phosphate | cytosol | 4.1.2.40 | - | -
Alcohol dehydrogenase (butanol) | Nicotinamide adenine dinucleotide + Butanol <=> Butanal + H+ + Nicotinamide adenine dinucleotide - reduced | cytosol | 1.1.1, 1.1.1.- | adhE [WP_022132688_1] or BQ5375_RS13775 [WP_022132775_1] | -
N-acetyl-D-mannosamine kinase | N-Acetyl-D-mannosamine + ATP => N-Acetyl-D-mannosamine 6-phosphate + ADP + H+ | cytosol | 2.7.1.60 | hprK [WP_022132606_1] | -
N-acetylmannosamine 6-phosphate epimerase | N-Acetyl-D-mannosamine 6-phosphate <=> N-Acetyl-D-glucosamine 6-phosphate | cytosol | 5.1.3.9 | - | -
N-acetylglucosamine-6-phosphate deacetylase | N-Acetyl-D-glucosamine 6-phosphate + H2O => Acetate + D-Glucosamine 6-phosphate | cytosol | 3.5.1.25 | BQ5375_RS08560 [WP_022133311_1] or nagA [WP_076917821_1] | -
Glucosamine-6-phosphate deaminase | D-Glucosamine 6-phosphate + H2O => D-Fructose 6-phosphate + Ammonium | cytosol | 3.5.99.6 | nagB [WP_022133065_1] | -
L-fucose isomerase | D Arabinose <=> D-Ribulose | cytosol | 5.3.1.3 | WP_083687651.1 | -
3,5-cyclic-nucleotide phosphodiesterase | H2O + Cyclic diguanosine monophosphate => H+ + 5-Phosphoguanylyl(3->5)guanosine | cytosol | - | BQ5375_RS03520 [WP_022131401_1] or BQ5375_RS07385 [WP_022132451_1] or WP_083687621.1 | -
Fructose-1-phosphate kinase | ATP + D-Fructose 1-phosphate => ADP + D-Fructose 1,6-bisphosphate + H+ | cytosol | 2.7.1.56 | pfkB [WP_022132457_1] | -
A-galactosidase (melibiose) | H2O + Melibiose => D-Galactose + D-Glucose | cytosol | 3.2.1.22 | BQ5375_RS01515 [WP_022131588_1] or WP_076917598.1 | -
Galactokinase | ATP + D-Galactose <=> ADP + Alpha-D-Galactose 1-phosphate + H+ | cytosol | 2.7.1.6 | BQ5375_RS06855 [WP_022132311_1] | -
UDPglucose--hexose-1-phosphate uridylyltransferase | Alpha-D-Galactose 1-phosphate + UDPglucose <=> D-Glucose 1-phosphate + UDPgalactose | cytosol | 2.7.7.12 | - | -
Maltodextrin phosphorylase (maltopentaose) | Maltopentaose + Phosphate <=> D-Glucose 1-phosphate + Maltotetraose | cytosol | 2.4.1.1 | BQ5375_RS05860 [WP_022132108_1] or BQ5375_RS08015 [WP_022133443_1] | -
Maltodextrin phosphorylase (maltohexaose) | Maltohexaose + Phosphate <=> D-Glucose 1-phosphate + Maltopentaose | cytosol | 2.4.1.1 | BQ5375_RS05860 [WP_022132108_1] or BQ5375_RS08015 [WP_022133443_1] | -
Maltodextrin phosphorylase (maltoheptaose) | Maltoheptaose + Phosphate <=> D-Glucose 1-phosphate + Maltohexaose | cytosol | 2.4.1.1 | BQ5375_RS05860 [WP_022132108_1] or BQ5375_RS08015 [WP_022133443_1] | -
Phosphoglucomutase | D-Glucose 1-phosphate <=> D-Glucose 6-phosphate | cytosol | 5.4.2.5 | gpmI [WP_022131374_1] or BQ5375_RS09810 [WP_022132289_1] or glmM [WP_022132648_1] | -
Amylomaltase (maltohexaose) | Maltose + Maltohexaose => D-Glucose + Maltoheptaose | cytosol | 2.4.1.25 | malQ [WP_022133444_1] | -
Maltodextrin glucosidase (maltoheptaose) | H2O + Maltoheptaose => D-Glucose + Maltohexaose | cytosol | 3.2.1.20 | WP_076917598.1 | -
Maltodextrin glucosidase (maltohexaose) | H2O + Maltohexaose => D-Glucose + Maltopentaose | cytosol | 3.2.1.20 | WP_076917598.1 | -
Amylomaltase (maltopentaose) | Maltose + Maltopentaose => D-Glucose + Maltohexaose | cytosol | 2.4.1.25 | malQ [WP_022133444_1] | -
Maltodextrin glucosidase (maltopentaose) | H2O + Maltopentaose => D-Glucose + Maltotetraose | cytosol | 3.2.1.74 | WP_076917598.1 | -
Amylomaltase (maltotetraose) | Maltose + Maltotetraose => D-Glucose + Maltopentaose | cytosol | 2.4.1.25 | malQ [WP_022133444_1] | -
Maltodextrin glucosidase (maltotetraose) | H2O + Maltotetraose => D-Glucose + Maltotriose | cytosol | - | WP_076917598.1 | -
Amylomaltase (maltotriose) | Maltose + Maltotriose => D-Glucose + Maltotetraose | cytosol | 2.4.1.25 | malQ [WP_022133444_1] | -
Maltodextrin glucosidase (maltotriose) | H2O + Maltotriose => D-Glucose + Maltose | cytosol | 3.2.1.20 | WP_076917598.1 | -
UDPglucose 4-epimerase | UDPglucose <=> UDPgalactose | cytosol | 5.1.3.2 | galE [WP_076917582_1] or WP_083687672.1 | -
Galactitol-1-phosphate dehydrogenase | Galactitol 1-phosphate + Nicotinamide adenine dinucleotide <=> H+ + Nicotinamide adenine dinucleotide - reduced + D-Tagatose 6-phosphate | cytosol | 1.1.1.251, 1.1.1. | - | -
Phosphofructokinase | ATP + D-Tagatose 6-phosphate => ADP + H+ + D-Tagatose 1,6-biphosphate | cytosol | 2.7.1.56 | pfkA [WP_022132614_1] | -
Hydroxypyruvate reductase (NADH) | H+ + Hydroxypyruvate + Nicotinamide adenine dinucleotide - reduced => (R)-Glycerate + Nicotinamide adenine dinucleotide | cytosol | 1.1.1.81 | BQ5375_RS02515 [WP_022133203_1] or BQ5375_RS13835 [WP_022133277_1] | -
Ketoinositol reductase | Myo-Inositol + Nicotinamide adenine dinucleotide phosphate <=> H+ + Nicotinamide adenine dinucleotide phosphate - reduced + 2-Inosose | cytosol | - | WP_076917729.1 | -
B-galactosidase | H2O + Lactose => D-Galactose + D-Glucose | cytosol | 3.2.1.23 | WP_083687461.1 | -
B-galactosidase | H2O + Lactose => D-Galactose + D-Glucose | periplasm | 3.2.1.23 | - | -
Lactaldehyde dehydrogenase | H2O + L-Lactaldehyde + Nicotinamide adenine dinucleotide => 2 H+ + L-Lactate + Nicotinamide adenine dinucleotide - reduced | cytosol | 1.2.1.22 | adhE [WP_022132688_1] | -
Lacaldehyde reductase (S-propane-1,2-diol forming) | H+ + L-Lactaldehyde + Nicotinamide adenine dinucleotide - reduced <=> (S)-Propane-1,2-diol + Nicotinamide adenine dinucleotide | cytosol | 1.1.1.77 | BQ5375_RS13775 [WP_022132775_1] or fucO [WP_076918088_1] | -
Phosphomannomutase | D-Mannose 1-phosphate <=> D-Mannose 6-phosphate | cytosol | 5.4.2.8 | WP_083687519.1 | -
Phosphopentomutase | Alpha-D-Ribose 1-phosphate <=> Alpha-D-Ribose 5-phosphate | cytosol | 5.4.2, 5.4.2.2, 5.4.2.7 | BQ5375_RS03180 [WP_022131672_1] | -
Phosphopentomutase 2 (deoxyribose) | 2-Deoxy-D-ribose 1-phosphate <=> 2-Deoxy-D-ribose 5-phosphate | cytosol | 5.4.2.7 | BQ5375_RS03180 [WP_022131672_1] | -
Deoxyribose-phosphate aldolase | 2-Deoxy-D-ribose 5-phosphate => Acetaldehyde + Glyceraldehyde 3-phosphate | cytosol | 4.1.2.4 | - | -
Sucrose hydrolyzing enzyme | H2O + Sucrose => D-Fructose + D-Glucose | cytosol | 3.2.1.48 | - | -
Hexokinase (D-fructose:ATP) | ATP + D-Fructose => ADP + D-Fructose 6-phosphate + H+ | cytosol | 2.7.1.4 | - | -
Acetate-CoA ligase (ADP-forming) | ATP + Coenzyme A + Propionate (n-C3:0) => ADP + Phosphate + Propanoyl-CoA | cytosol | 6.2.1.13 | - | -
Phosphate acetyltransferase | Phosphate + Propanoyl-CoA => Coenzyme A + Propanoyl phosphate | cytosol | 2.3.1.8 | - | -
Propionate kinase | ADP + Propanoyl phosphate <=> ATP + Propionate (n-C3:0) | cytosol | 2.7.2.15 | BQ5375_RS00800 [WP_022132902_1] | -

Subsystem: Alternate Carbon Metabolism